Prephenate biosynthesis in Halopseudomonas yangmingensis

Class: Metabolic intermediate biosynthesis. Proteins placed by automatic annotation (unreviewed entries).

Sub-pathway: prephenate from chorismate
Step 1 of 1: chorismate mutase (EC 5.4.99.5); prephenate dehydratase (EC 4.2.1.51). Genes: SAMN05216217_10930 (A0A1I4S6K0)
  chorismate = prephenate [RHEA:13897]
  prephenate + H(+) = 3-phenylpyruvate + CO2 + H2O [RHEA:21648]
